AGORA2 Ochrobactrum intermedium LMG 3301: Fatty acid synthesis (part 2 of 2)
Organism: Ochrobactrum intermedium LMG 3301
157 reactions and 36 genes.
Reactions are grouped by the subsystem they have in other AGORA2 strains.

- proton + Nicotinamide adenine dinucleotide phosphate - reduced + trans-octadec-2-enoyl-[acyl-carrier protein] => Nicotinamide adenine dinucleotide phosphate + Octadecanoyl-ACP (n-C18:0ACP) in the cytoplasm. enoyl-[acyl-carrier-protein] reductase (NADPH) (n-C18:0) (EC 1.3.1.10), encoded by g.2725.peg.195 or g.2725.peg.2876.
- 4-methyl-trans-pent-2-enoyl-ACP + proton + Nicotinamide adenine dinucleotide phosphate - reduced => 4-methyl-pentanoyl-ACP + Nicotinamide adenine dinucleotide phosphate in the cytoplasm. 4mtpent2eACP[c][e]:nad[c]P+ oxidoreductase (A-specific) (EC 1.3.1.10), encoded by g.2725.peg.195 or g.2725.peg.2876.
- 4-methyl-pentanoyl-ACP + proton + Malonyl-[acyl-carrier protein] => 6-methyl-3-oxo-heptanoyl-ACP + acyl carrier protein + Carbon dioxide in the cytoplasm. 4-methyl-pentanoyl-ACPmalonyl-[acyl-carrier-protein] C-acyltransferase (decarboxylating) (EC 2.3.1.41), encoded by g.2725.peg.4318 and (g.2725.peg.4152 or g.2725.peg.4012 or g.2725.peg.4037).
- 6-methyl-3-oxo-heptanoyl-ACP + proton + Nicotinamide adenine dinucleotide phosphate - reduced <=> 6-methyl-3-hydroxy-heptanoyl-ACP + Nicotinamide adenine dinucleotide phosphate in the cytoplasm. 6-methyl-3-oxo-heptanoyl-ACPNADP+ oxidoreductase (EC 1.1.1.100), encoded by g.2725.peg.3050 or g.2725.peg.3185 or g.2725.peg.2323 or g.2725.peg.2023 or g.2725.peg.1168 or g.2725.peg.386 or g.2725.peg.240 or g.2725.peg.1358 or g.2725.peg.1649 or g.2725.peg.1166 or g.2725.peg.4457 or g.2725.peg.1945 or g.2725.peg.4001.
- 4-methyl-trans-pent-2-enoyl-ACP + proton + Nicotinamide adenine dinucleotide - reduced => 4-methyl-pentanoyl-ACP + Nicotinamide adenine dinucleotide in the cytoplasm. 4-methyl-trans-pent-2-enoyl-ACPNAD+ oxidoreductase (A-specific) (EC 1.3.1.9), encoded by g.2725.peg.3765 or g.2725.peg.1084.
- 6-methyl-trans-hept-2-enoyl-ACP + proton + Nicotinamide adenine dinucleotide phosphate - reduced => 6-methyl-heptanoyl-ACP + Nicotinamide adenine dinucleotide phosphate in the cytoplasm. 6mthept2eACP[c][e]:nad[c]P+ oxidoreductase (A-specific) (EC 1.3.1.10), encoded by g.2725.peg.2876 or g.2725.peg.195.
- 6-methyl-heptanoyl-ACP + proton + Malonyl-[acyl-carrier protein] => 8-methyl-3-oxo-nonanoyl-ACP + acyl carrier protein + Carbon dioxide in the cytoplasm. 6-methyl-heptanoyl-ACPmalonyl-[acyl-carrier-protein] C-acyltransferase (decarboxylating) (EC 2.3.1.41), encoded by g.2725.peg.4318 and (g.2725.peg.4152 or g.2725.peg.4012 or g.2725.peg.4037).
- 8-methyl-3-oxo-nonanoyl-ACP + proton + Nicotinamide adenine dinucleotide phosphate - reduced <=> 8-methyl-3-hydroxy-nonanoyl-ACP + Nicotinamide adenine dinucleotide phosphate in the cytoplasm. 8-methyl-3-oxo-nonanoyl-ACPNADP+ oxidoreductase (EC 1.1.1.100), encoded by g.2725.peg.2023 or g.2725.peg.386 or g.2725.peg.1168 or g.2725.peg.3050 or g.2725.peg.3185 or g.2725.peg.2323 or g.2725.peg.1649 or g.2725.peg.1166 or g.2725.peg.1945 or g.2725.peg.4457 or g.2725.peg.4001 or g.2725.peg.1358 or g.2725.peg.240.
- 6-methyl-trans-hept-2-enoyl-ACP + proton + Nicotinamide adenine dinucleotide - reduced => 6-methyl-heptanoyl-ACP + Nicotinamide adenine dinucleotide in the cytoplasm. 6-methyl-trans-hept-2-enoyl-ACPNAD+ oxidoreductase (A-specific) (EC 1.3.1.9), encoded by g.2725.peg.1084 or g.2725.peg.3765.
- 8-methyl-trans-non-2-enoyl-ACP + proton + Nicotinamide adenine dinucleotide phosphate - reduced => 8-methyl-nonanoyl-ACP + Nicotinamide adenine dinucleotide phosphate in the cytoplasm. 8mtnon2eACP[c][e]:nad[c]P+ oxidoreductase (A-specific) (EC 1.3.1.10), encoded by g.2725.peg.195 or g.2725.peg.2876.
- 8-methyl-nonanoyl-ACP + proton + Malonyl-[acyl-carrier protein] => 10-methyl-3-oxo-undecanoyl-ACP + acyl carrier protein + Carbon dioxide in the cytoplasm. 8-methyl-nonanoyl-ACPmalonyl-[acyl-carrier-protein] C-acyltransferase (decarboxylating) (EC 2.3.1.41), encoded by g.2725.peg.4318 and (g.2725.peg.4152 or g.2725.peg.4037 or g.2725.peg.4012).
- 10-methyl-3-oxo-undecanoyl-ACP + proton + Nicotinamide adenine dinucleotide phosphate - reduced <=> 10-methyl-3-hydroxy-undecanoyl-ACP + Nicotinamide adenine dinucleotide phosphate in the cytoplasm. 10-methyl-3-oxo-undecanoyl-ACPNADP+ oxidoreductase (EC 1.1.1.100), encoded by g.2725.peg.2023 or g.2725.peg.386 or g.2725.peg.1168 or g.2725.peg.3050 or g.2725.peg.3185 or g.2725.peg.2323 or g.2725.peg.1166 or g.2725.peg.1649 or g.2725.peg.4457 or g.2725.peg.1945 or g.2725.peg.4001 or g.2725.peg.1358 or g.2725.peg.240.
- 8-methyl-trans-non-2-enoyl-ACP + proton + Nicotinamide adenine dinucleotide - reduced => 8-methyl-nonanoyl-ACP + Nicotinamide adenine dinucleotide in the cytoplasm. 8-methyl-trans-non-2-enoyl-ACPNAD+ oxidoreductase (A-specific) (EC 1.3.1.9), encoded by g.2725.peg.1084 or g.2725.peg.3765.
- 2-Methylprop-2-enoyl-CoA + Water => (S)-3-Hydroxyisobutyryl-CoA in the cytoplasm. 3-hydroxyacyl-CoA dehydratase (3-hydroxyisobutyryl-CoA) (EC 4.2.1.17), encoded by g.2725.peg.3768 or g.2725.peg.3718.
- (R)-3-hydroxybutanoyl-CoA(4-) <=> crotonoyl-CoA(4-) + Water in the cytoplasm. 3-hydroxyacyl-CoA ((R)-3-hydroxybutanoyl-CoA) (EC 4.2.1.55), encoded by g.2725.peg.1778.
- (S)-3-hydroxybutanoyl-CoA(4-) <=> crotonoyl-CoA(4-) + Water in the cytoplasm. 3-hydroxyacyl-CoA dehydratase (3-hydroxybutanoyl-CoA) (EC 4.2.1.17), encoded by g.2725.peg.3718 or g.2725.peg.3768.
- 2-methylcrotonoyl-CoA(4-) + Water <=> (2S,3S)-3-hydroxy-2-methylbutanoyl-CoA(4-) in the cytoplasm. 2-Methylprop-2-enoyl-CoA (2-Methylbut-2-enoyl-CoA) (EC 4.2.1.17), encoded by g.2725.peg.3718 or g.2725.peg.3768 or g.2725.peg.2660.
- (2S,3S)-3-hydroxy-2-methylbutanoyl-CoA(4-) + Nicotinamide adenine dinucleotide <=> 2-methylacetoacetyl-CoA(4-) + proton + Nicotinamide adenine dinucleotide - reduced in the cytoplasm. 3-hydroxyacyl-CoA dehydrogenase (2-Methylacetoacetyl-CoA) (EC 1.1.1.35), encoded by ((g.2725.peg.2660 or g.2725.peg.1316 or g.2725.peg.1357) and g.2725.peg.2660) or g.2725.peg.2660 or g.2725.peg.1357 or g.2725.peg.1316.
- ATP + Coenzyme A + tetradecanoate (n-C14:0) <=> AMP + Diphosphate + Tetradecanoyl-CoA (n-C14:0CoA) in the cytoplasm. fatty-acid--CoA ligase (tetradecanoate), encoded by g.2725.peg.4307 or g.2725.peg.2727 or g.2725.peg.2961 or g.2725.peg.3785 or g.2725.peg.3140.
- ATP + Coenzyme A + Hexadecanoate (n-C16:0) => AMP + Palmitoyl-CoA (n-C16:0CoA) + Diphosphate in the cytoplasm. C160 Fatty Acid Activation (EC 6.2.1.3), encoded by g.2725.peg.4307 or g.2725.peg.2727 or g.2725.peg.2961 or g.2725.peg.3785 or g.2725.peg.3140 or g.2725.peg.2869.
- ATP + Coenzyme A + Hexadecenoate (n-C16:1) <=> AMP + Hexadecenoyl-CoA (n-C16:1CoA) + Diphosphate in the cytoplasm. Fatty-Acid- Coenzyme A Ligase (Hexadecenoate), encoded by g.2725.peg.4307 or g.2725.peg.2961 or g.2725.peg.2727 or g.2725.peg.3785 or g.2725.peg.3140.
- ATP + Coenzyme A + octadecanoate (n-C18:0) => AMP + Diphosphate + Stearoyl-CoA (n-C18:0CoA) in the cytoplasm. C180 Fatty Acid Activation (EC 6.2.1.3), encoded by g.2725.peg.3785 or g.2725.peg.3140 or g.2725.peg.4307 or g.2725.peg.2727 or g.2725.peg.2961.
- ATP + Coenzyme A + octadecenoate (n-C18:1) => AMP + Octadecenoyl-CoA (n-C18:1CoA) + Diphosphate in the cytoplasm. C181 Fatty Acid Activation (EC 6.2.1.3), encoded by g.2725.peg.4307 or g.2725.peg.2961 or g.2725.peg.2727 or g.2725.peg.3785 or g.2725.peg.3140.
- ATP + Coenzyme A + Fatty acid (Anteiso-C15:0) <=> fa4coa,Anteiso-C15:0 CoA Anteisopentadecanoyl-CoA + AMP + Diphosphate in the cytoplasm. fatty-acid--CoA ligase (ANTEISO15) (EC 6.2.1.3), encoded by g.2725.peg.4307 or g.2725.peg.2727 or g.2725.peg.2961 or g.2725.peg.3785 or g.2725.peg.3140.
- ATP + Coenzyme A + Fatty acid (Anteiso-C17:0) <=> fa12coa,Anteiso-C17:0 CoA Anteisoheptadecanoyl-CoA + AMP + Diphosphate in the cytoplasm. fatty-acid--CoA ligase (ANTEISO17) (EC 6.2.1.3), encoded by g.2725.peg.2727 or g.2725.peg.2961 or g.2725.peg.4307 or g.2725.peg.3140 or g.2725.peg.3785.
- ATP + Coenzyme A + Fatty acid (Iso-C14:0) <=> AMP + fa1coa,Iso-C14:0 CoA Isotetradecanoyl-CoA + Diphosphate in the cytoplasm. fatty-acid--CoA ligase (ISO14) (EC 6.2.1.3), encoded by g.2725.peg.2961 or g.2725.peg.2727 or g.2725.peg.4307 or g.2725.peg.3140 or g.2725.peg.3785.
- ATP + Coenzyme A + Fatty acid (Iso-C15:0) <=> AMP + fa3coa,Iso-C15:0 CoA Isopentadecanoyl-CoA + Diphosphate in the cytoplasm. fatty-acid--CoA ligase (ISO15) (EC 6.2.1.3), encoded by g.2725.peg.3140 or g.2725.peg.3785 or g.2725.peg.2727 or g.2725.peg.2961 or g.2725.peg.4307.
- ATP + Coenzyme A + Fatty acid (iso-C16:0) <=> AMP + fa6coa,Iso-C16:0 CoA Isohexadecanoyl-CoA + Diphosphate in the cytoplasm. fatty-acid--CoA ligase (ISO16) (EC 6.2.1.3), encoded by g.2725.peg.3785 or g.2725.peg.3140 or g.2725.peg.4307 or g.2725.peg.2961 or g.2725.peg.2727.
- ATP + Coenzyme A + Fatty acid (Iso-C17:0) <=> AMP + fa11coa, Iso-C17:0 CoA Isoheptadecanoyl-CoA + Diphosphate in the cytoplasm. fatty-acid--CoA ligase (ISO17) (EC 6.2.1.3), encoded by g.2725.peg.3785 or g.2725.peg.3140 or g.2725.peg.4307 or g.2725.peg.2727 or g.2725.peg.2961.
- Acetoacetyl-CoA + proton + Nicotinamide adenine dinucleotide - reduced <=> (S)-3-hydroxybutanoyl-CoA(4-) + Nicotinamide adenine dinucleotide in the cytoplasm. 3-hydroxyacyl-CoA dehydrogenase (acetoacetyl-CoA) (EC 1.1.1.35), encoded by (g.2725.peg.2660 and (g.2725.peg.2660 or g.2725.peg.1316 or g.2725.peg.1357)) or g.2725.peg.1316 or g.2725.peg.1357 or g.2725.peg.2660.
- 3-Oxohexanoyl-CoA + proton + Nicotinamide adenine dinucleotide - reduced <=> (S)-3-Hydroxyhexanoyl-CoA + Nicotinamide adenine dinucleotide in the cytoplasm. 3-hydroxyacyl-CoA dehydrogenase (3-oxohexanoyl-CoA) (EC 1.1.1.35), encoded by ((g.2725.peg.1316 or g.2725.peg.1357 or g.2725.peg.2660) and g.2725.peg.2660) or g.2725.peg.2660 or g.2725.peg.1357 or g.2725.peg.1316.
- 3-Oxooctanoyl-CoA + proton + Nicotinamide adenine dinucleotide - reduced <=> (S)-3-Hydroxyoctanoyl-CoA + Nicotinamide adenine dinucleotide in the cytoplasm. 3-hydroxyacyl-CoA dehydrogenase (3-oxooctanoyl-CoA) (EC 1.1.1.35), encoded by (g.2725.peg.2660 and (g.2725.peg.1357 or g.2725.peg.1316 or g.2725.peg.2660)) or g.2725.peg.2660 or g.2725.peg.1316 or g.2725.peg.1357.
- (S)-3-Hydroxyoctanoyl-CoA <=> Water + trans-Oct-2-enoyl-CoA in the cytoplasm. 3-hydroxyacyl-CoA dehydratase (3-hydroxyoctanoyl-CoA) (EC 4.2.1.17), encoded by g.2725.peg.3718 or g.2725.peg.3768.
- 3-Oxodecanoyl-CoA + proton + Nicotinamide adenine dinucleotide - reduced <=> (S)-3-Hydroxydecanoyl-CoA + Nicotinamide adenine dinucleotide in the cytoplasm. 3-hydroxyacyl-CoA dehydrogenase (3-oxodecanoyl-CoA) (EC 1.1.1.35), encoded by (g.2725.peg.2660 and (g.2725.peg.1357 or g.2725.peg.1316 or g.2725.peg.2660)) or g.2725.peg.1316 or g.2725.peg.1357 or g.2725.peg.2660.
- (S)-3-Hydroxydecanoyl-CoA <=> trans-Dec-2-enoyl-CoA + Water in the cytoplasm. 3-hydroxyacyl-CoA dehydratase (3-hydroxydecanoyl-CoA) (EC 4.2.1.17), encoded by g.2725.peg.3718 or g.2725.peg.3768.
- 3-Oxododecanoyl-CoA + proton + Nicotinamide adenine dinucleotide - reduced <=> (S)-3-Hydroxydodecanoyl-CoA + Nicotinamide adenine dinucleotide in the cytoplasm. 3-hydroxyacyl-CoA dehydrogenase (3-oxododecanoyl-CoA) (EC 1.1.1.35), encoded by ((g.2725.peg.1316 or g.2725.peg.1357 or g.2725.peg.2660) and g.2725.peg.2660) or g.2725.peg.1316 or g.2725.peg.1357 or g.2725.peg.2660.
- (S)-3-Hydroxydodecanoyl-CoA <=> trans-Dodec-2-enoyl-CoA + Water in the cytoplasm. 3-hydroxyacyl-CoA dehydratase (3-hydroxydodecanoyl-CoA) (EC 4.2.1.17), encoded by g.2725.peg.3768 or g.2725.peg.3718.
- 3-Oxotetradecanoyl-CoA + proton + Nicotinamide adenine dinucleotide - reduced <=> (S)-3-Hydroxytetradecanoyl-CoA + Nicotinamide adenine dinucleotide in the cytoplasm. 3-hydroxyacyl-CoA dehydrogenase (3-oxotetradecanoyl-CoA) (EC 1.1.1.35), encoded by ((g.2725.peg.2660 or g.2725.peg.1357 or g.2725.peg.1316) and g.2725.peg.2660) or g.2725.peg.2660 or g.2725.peg.1316 or g.2725.peg.1357.
- (S)-3-Hydroxytetradecanoyl-CoA <=> Water + trans-Tetradec-2-enoyl-CoA in the cytoplasm. 3-hydroxyacyl-CoA dehydratase (3-hydroxytetradecanoyl-CoA) (EC 4.2.1.17), encoded by g.2725.peg.3768 or g.2725.peg.3718.
- 3-oxopalmitoyl-CoA(4-) + proton + Nicotinamide adenine dinucleotide - reduced <=> (S)-3-Hydroxyhexadecanoyl-CoA + Nicotinamide adenine dinucleotide in the cytoplasm. 3-hydroxyacyl-CoA dehydrogenase (3-oxohexadecanoyl-CoA) (EC 1.1.1.35), encoded by ((g.2725.peg.2660 or g.2725.peg.1357 or g.2725.peg.1316) and g.2725.peg.2660) or g.2725.peg.1316 or g.2725.peg.1357 or g.2725.peg.2660.
- (S)-3-Hydroxyhexadecanoyl-CoA <=> Water + trans-Hexadec-2-enoyl-CoA in the cytoplasm. 3-hydroxyacyl-CoA dehydratase (3-hydroxyhexadecanoyl-CoA) (EC 4.2.1.17), encoded by g.2725.peg.3718 or g.2725.peg.3768.
- (3S)-3-Hydroxyadipyl-CoA + Nicotinamide adenine dinucleotide => proton + Nicotinamide adenine dinucleotide - reduced + 3-Oxoadipyl-CoA in the cytoplasm. 3-hydroxyadipyl-CoA dehydrogenase (NADH) (EC 1.1.1.35), encoded by (g.2725.peg.2660 and (g.2725.peg.1357 or g.2725.peg.1316 or g.2725.peg.2660)) or g.2725.peg.2660 or g.2725.peg.1316 or g.2725.peg.1357.
- Acetyl-ACP + proton + Malonyl-[acyl-carrier protein] => acyl carrier protein + Acetoacetyl-ACP + Carbon dioxide in the cytoplasm. beta-ketoacyl-ACP synthase (EC 2.3.1.41), encoded by (g.2725.peg.4318 and (g.2725.peg.4152 or g.2725.peg.4012 or g.2725.peg.4037)) or g.2725.peg.1054 or g.2725.peg.4455.
- Acetoacetyl-ACP + proton + Nicotinamide adenine dinucleotide phosphate - reduced <=> (3R)-3-Hydroxyacyl-[acyl-carrier protein] + Nicotinamide adenine dinucleotide phosphate in the cytoplasm. 3-oxoacyl-[acyl-carrier-protein] reductase (n-C4:0) (EC 1.1.1.100), encoded by g.2725.peg.240 or g.2725.peg.1358 or g.2725.peg.1945 or g.2725.peg.4457 or g.2725.peg.4001 or g.2725.peg.1649 or g.2725.peg.1166 or g.2725.peg.2323 or g.2725.peg.3185 or g.2725.peg.3050 or g.2725.peg.1168 or g.2725.peg.386 or g.2725.peg.2023.
- (3R)-3-Hydroxyacyl-[acyl-carrier protein] => But-2-enoyl-[acyl-carrier protein] + Water in the cytoplasm. 3-hydroxyacyl-[acyl-carrier-protein] dehydratase (n-C4:0) (EC 4.2.1.59), encoded by g.2725.peg.1867.
- But-2-enoyl-[acyl-carrier protein] + proton + Nicotinamide adenine dinucleotide - reduced => Butyryl-ACP (n-C4:0ACP) + Nicotinamide adenine dinucleotide in the cytoplasm. enoyl-[acyl-carrier-protein] reductase (NADH) (n-C4:0) (EC 1.3.1.9), encoded by g.2725.peg.3765 or g.2725.peg.1084.
- Butyryl-ACP (n-C4:0ACP) + proton + Malonyl-[acyl-carrier protein] => 3-Oxohexanoyl-[acyl-carrier protein] + acyl carrier protein + Carbon dioxide in the cytoplasm. 3-oxoacyl-[acyl-carrier-protein] synthase (n-C6:0) (EC 2.3.1.41), encoded by (g.2725.peg.4318 and (g.2725.peg.4152 or g.2725.peg.4012 or g.2725.peg.4037)) or g.2725.peg.1054 or g.2725.peg.4455.
- 3-Oxohexanoyl-[acyl-carrier protein] + proton + Nicotinamide adenine dinucleotide phosphate - reduced <=> (R)-3-Hydroxyhexanoyl-[acyl-carrier protein] + Nicotinamide adenine dinucleotide phosphate in the cytoplasm. 3-oxoacyl-[acyl-carrier-protein] reductase (n-C6:0) (EC 1.1.1.100), encoded by g.2725.peg.240 or g.2725.peg.1358 or g.2725.peg.1649 or g.2725.peg.1166 or g.2725.peg.1945 or g.2725.peg.4001 or g.2725.peg.4457 or g.2725.peg.3050 or g.2725.peg.3185 or g.2725.peg.2323 or g.2725.peg.2023 or g.2725.peg.1168 or g.2725.peg.386.
- (R)-3-Hydroxyhexanoyl-[acyl-carrier protein] => Water + trans-Hex-2-enoyl-[acyl-carrier protein] in the cytoplasm. 3-hydroxyacyl-[acyl-carrier-protein] dehydratase (n-C6:0) (EC 4.2.1.59), encoded by g.2725.peg.1867.
- proton + Nicotinamide adenine dinucleotide - reduced + trans-Hex-2-enoyl-[acyl-carrier protein] => Hexanoyl-ACP (n-C6:0ACP) + Nicotinamide adenine dinucleotide in the cytoplasm. enoyl-[acyl-carrier-protein] reductase (NADH) (n-C6:0) (EC 1.3.1.9), encoded by g.2725.peg.1084 or g.2725.peg.3765.
- proton + Hexanoyl-ACP (n-C6:0ACP) + Malonyl-[acyl-carrier protein] => 3-Oxooctanoyl-[acyl-carrier protein] + acyl carrier protein + Carbon dioxide in the cytoplasm. 3-oxoacyl-[acyl-carrier-protein] synthase (n-C8:0) (EC 2.3.1.41), encoded by ((g.2725.peg.4152 or g.2725.peg.4037 or g.2725.peg.4012) and g.2725.peg.4318) or g.2725.peg.1054 or g.2725.peg.4455.
- 3-Oxooctanoyl-[acyl-carrier protein] + proton + Nicotinamide adenine dinucleotide phosphate - reduced <=> (R)-3-Hydroxyoctanoyl-[acyl-carrier protein] + Nicotinamide adenine dinucleotide phosphate in the cytoplasm. 3-oxoacyl-[acyl-carrier-protein] reductase (n-C8:0) (EC 1.1.1.100), encoded by g.2725.peg.386 or g.2725.peg.1168 or g.2725.peg.2023 or g.2725.peg.3185 or g.2725.peg.2323 or g.2725.peg.3050 or g.2725.peg.4001 or g.2725.peg.1945 or g.2725.peg.4457 or g.2725.peg.1649 or g.2725.peg.1166 or g.2725.peg.1358 or g.2725.peg.240.
- (R)-3-Hydroxyoctanoyl-[acyl-carrier protein] => Water + trans-Oct-2-enoyl-[acyl-carrier protein] in the cytoplasm. 3-hydroxyacyl-[acyl-carrier-protein] dehydratase (n-C8:0) (EC 4.2.1.59), encoded by g.2725.peg.1867.
- proton + Nicotinamide adenine dinucleotide - reduced + trans-Oct-2-enoyl-[acyl-carrier protein] => Nicotinamide adenine dinucleotide + Octanoyl-ACP (n-C8:0ACP) in the cytoplasm. enoyl-[acyl-carrier-protein] reductase (NADH) (n-C8:0) (EC 1.3.1.9), encoded by g.2725.peg.3765 or g.2725.peg.1084.
- proton + Malonyl-[acyl-carrier protein] + Octanoyl-ACP (n-C8:0ACP) => 3-Oxodecanoyl-[acyl-carrier protein] + acyl carrier protein + Carbon dioxide in the cytoplasm. 3-oxoacyl-[acyl-carrier-protein] synthase (n-C10:0) (EC 2.3.1.41), encoded by (g.2725.peg.4318 and (g.2725.peg.4037 or g.2725.peg.4012 or g.2725.peg.4152)) or g.2725.peg.1054 or g.2725.peg.4455.
- 3-Oxodecanoyl-[acyl-carrier protein] + proton + Nicotinamide adenine dinucleotide phosphate - reduced <=> (R)-3-Hydroxydecanoyl-[acyl-carrier protein] + Nicotinamide adenine dinucleotide phosphate in the cytoplasm. 3-oxoacyl-[acyl-carrier-protein] reductase (n-C10:0) (EC 1.1.1.100), encoded by g.2725.peg.2023 or g.2725.peg.386 or g.2725.peg.1168 or g.2725.peg.3050 or g.2725.peg.2323 or g.2725.peg.3185 or g.2725.peg.1166 or g.2725.peg.1649 or g.2725.peg.1945 or g.2725.peg.4457 or g.2725.peg.4001 or g.2725.peg.1358 or g.2725.peg.240.
- (R)-3-Hydroxydecanoyl-[acyl-carrier protein] => Water + trans-Dec-2-enoyl-[acyl-carrier protein] in the cytoplasm. 3-hydroxyacyl-[acyl-carrier-protein] dehydratase (n-C10:0) (EC 4.2.1.59), encoded by g.2725.peg.1867 or g.2725.peg.1867.
- proton + Nicotinamide adenine dinucleotide - reduced + trans-Dec-2-enoyl-[acyl-carrier protein] => Decanoyl-ACP (n-C10:0ACP) + Nicotinamide adenine dinucleotide in the cytoplasm. enoyl-[acyl-carrier-protein] reductase (NADH) (n-C10:0) (EC 1.3.1.9), encoded by g.2725.peg.3765 or g.2725.peg.1084.
- Decanoyl-ACP (n-C10:0ACP) + proton + Malonyl-[acyl-carrier protein] => 3-Oxododecanoyl-[acyl-carrier protein] + acyl carrier protein + Carbon dioxide in the cytoplasm. 3-oxoacyl-[acyl-carrier-protein] synthase (n-C12:0) (EC 2.3.1.41), encoded by (g.2725.peg.4318 and (g.2725.peg.4152 or g.2725.peg.4037 or g.2725.peg.4012)) or g.2725.peg.1054 or g.2725.peg.4455.
- 3-Oxododecanoyl-[acyl-carrier protein] + proton + Nicotinamide adenine dinucleotide phosphate - reduced <=> (R)-3-Hydroxydodecanoyl-[acyl-carrier protein] + Nicotinamide adenine dinucleotide phosphate in the cytoplasm. 3-oxoacyl-[acyl-carrier-protein] reductase (n-C12:0) (EC 1.1.1.100), encoded by g.2725.peg.3185 or g.2725.peg.2323 or g.2725.peg.3050 or g.2725.peg.1168 or g.2725.peg.386 or g.2725.peg.2023 or g.2725.peg.240 or g.2725.peg.1358 or g.2725.peg.1945 or g.2725.peg.4457 or g.2725.peg.4001 or g.2725.peg.1649 or g.2725.peg.1166.
- (R)-3-Hydroxydodecanoyl-[acyl-carrier protein] => Water + trans-Dodec-2-enoyl-[acyl-carrier protein] in the cytoplasm. 3-hydroxyacyl-[acyl-carrier-protein] dehydratase (n-C12:0) (EC 4.2.1.59), encoded by g.2725.peg.1867 or g.2725.peg.1867.
- proton + Nicotinamide adenine dinucleotide - reduced + trans-Dodec-2-enoyl-[acyl-carrier protein] => Dodecanoyl-ACP (n-C12:0ACP) + Nicotinamide adenine dinucleotide in the cytoplasm. enoyl-[acyl-carrier-protein] reductase (NADH) (n-C12:0) (EC 1.3.1.9), encoded by g.2725.peg.1084 or g.2725.peg.3765.
- Dodecanoyl-ACP (n-C12:0ACP) + proton + Malonyl-[acyl-carrier protein] => 3-Oxotetradecanoyl-[acyl-carrier protein] + acyl carrier protein + Carbon dioxide in the cytoplasm. 3-oxoacyl-[acyl-carrier-protein] synthase (n-C14:0) (EC 2.3.1.41), encoded by ((g.2725.peg.4012 or g.2725.peg.4037 or g.2725.peg.4152) and g.2725.peg.4318) or g.2725.peg.1054 or g.2725.peg.4455.
- 3-Oxotetradecanoyl-[acyl-carrier protein] + proton + Nicotinamide adenine dinucleotide phosphate - reduced <=> (R)-3-Hydroxytetradecanoyl-[acyl-carrier protein] + Nicotinamide adenine dinucleotide phosphate in the cytoplasm. 3-oxoacyl-[acyl-carrier-protein] reductase (n-C14:0) (EC 1.1.1.100), encoded by g.2725.peg.1358 or g.2725.peg.240 or g.2725.peg.1649 or g.2725.peg.1166 or g.2725.peg.1945 or g.2725.peg.4001 or g.2725.peg.4457 or g.2725.peg.3050 or g.2725.peg.2323 or g.2725.peg.3185 or g.2725.peg.2023 or g.2725.peg.386 or g.2725.peg.1168.
- (R)-3-Hydroxytetradecanoyl-[acyl-carrier protein] => Water + trans-Tetradec-2-enoyl-[acyl-carrier protein] in the cytoplasm. 3-hydroxyacyl-[acyl-carrier-protein] dehydratase (n-C14:0) (EC 4.2.1.59), encoded by g.2725.peg.1867.
- proton + Nicotinamide adenine dinucleotide - reduced + trans-Tetradec-2-enoyl-[acyl-carrier protein] => Myristoyl-ACP (n-C14:0ACP) + Nicotinamide adenine dinucleotide in the cytoplasm. enoyl-[acyl-carrier-protein] reductase (NADH) (n-C14:0) (EC 1.3.1.9), encoded by g.2725.peg.1084 or g.2725.peg.3765.
- proton + Malonyl-[acyl-carrier protein] + Myristoyl-ACP (n-C14:0ACP) => 3-Oxohexadecanoyl-[acyl-carrier protein] + acyl carrier protein + Carbon dioxide in the cytoplasm. 3-oxoacyl-[acyl-carrier-protein] synthase (n-C16:0) (EC 2.3.1.41), encoded by ((g.2725.peg.4037 or g.2725.peg.4012 or g.2725.peg.4152) and g.2725.peg.4318) or g.2725.peg.1054 or g.2725.peg.4455.
- 3-Oxohexadecanoyl-[acyl-carrier protein] + proton + Nicotinamide adenine dinucleotide phosphate - reduced <=> R-3-hydroxypalmitoyl-[acyl-carrier protein] + Nicotinamide adenine dinucleotide phosphate in the cytoplasm. 3-oxoacyl-[acyl-carrier-protein] reductase (n-C16:0) (EC 1.1.1.100), encoded by g.2725.peg.4457 or g.2725.peg.1945 or g.2725.peg.4001 or g.2725.peg.1166 or g.2725.peg.1649 or g.2725.peg.1358 or g.2725.peg.240 or g.2725.peg.1168 or g.2725.peg.386 or g.2725.peg.2023 or g.2725.peg.3185 or g.2725.peg.2323 or g.2725.peg.3050.
- R-3-hydroxypalmitoyl-[acyl-carrier protein] => Water + trans-Hexadec-2-enoyl-[acyl-carrier protein] in the cytoplasm. 3-hydroxyacyl-[acyl-carrier-protein] dehydratase (n-C16:0) (EC 4.2.1.59), encoded by g.2725.peg.1867.
- proton + Nicotinamide adenine dinucleotide - reduced + trans-Hexadec-2-enoyl-[acyl-carrier protein] => Nicotinamide adenine dinucleotide + Palmitoyl-ACP (n-C16:0ACP) in the cytoplasm. enoyl-[acyl-carrier-protein] reductase (NADH) (n-C16:0) (EC 1.3.1.9), encoded by g.2725.peg.3765 or g.2725.peg.1084.
- proton + Malonyl-[acyl-carrier protein] + Palmitoyl-ACP (n-C16:0ACP) => 3-Oxooctadecanoyl-[acyl-carrier protein] + acyl carrier protein + Carbon dioxide in the cytoplasm. 3-oxoacyl-[acyl-carrier-protein] synthase (n-C18:0) (EC 2.3.1.41), encoded by g.2725.peg.4318 and (g.2725.peg.4012 or g.2725.peg.4037 or g.2725.peg.4152).
- 3-Oxooctadecanoyl-[acyl-carrier protein] + proton + Nicotinamide adenine dinucleotide phosphate - reduced <=> (R)-3-Hydroxyoctadecanoyl-[acyl-carrier protein] + Nicotinamide adenine dinucleotide phosphate in the cytoplasm. 3-oxoacyl-[acyl-carrier-protein] reductase (n-C18:0) (EC 1.1.1.100), encoded by g.2725.peg.2323 or g.2725.peg.3185 or g.2725.peg.3050 or g.2725.peg.1168 or g.2725.peg.386 or g.2725.peg.2023 or g.2725.peg.1358 or g.2725.peg.240 or g.2725.peg.1945 or g.2725.peg.4001 or g.2725.peg.4457 or g.2725.peg.1166 or g.2725.peg.1649.
- proton + Nicotinamide adenine dinucleotide phosphate - reduced + trans-Hexadec-2-enoyl-[acyl-carrier protein] => Nicotinamide adenine dinucleotide phosphate + Palmitoyl-ACP (n-C16:0ACP) in the cytoplasm. enoyl-[acyl-carrier-protein] reductase (NADPH) (n-C16:0) (EC 1.3.1.10), encoded by g.2725.peg.2876 or g.2725.peg.195.
- proton + Nicotinamide adenine dinucleotide phosphate - reduced + trans-Tetradec-2-enoyl-[acyl-carrier protein] => Myristoyl-ACP (n-C14:0ACP) + Nicotinamide adenine dinucleotide phosphate in the cytoplasm. enoyl-[acyl-carrier-protein] reductase (NADPH) (n-C14:0) (EC 1.3.1.10), encoded by g.2725.peg.2876 or g.2725.peg.195.
- proton + Nicotinamide adenine dinucleotide phosphate - reduced + trans-Dodec-2-enoyl-[acyl-carrier protein] => Dodecanoyl-ACP (n-C12:0ACP) + Nicotinamide adenine dinucleotide phosphate in the cytoplasm. enoyl-[acyl-carrier-protein] reductase (NADPH) (n-C12:0) (EC 1.3.1.10), encoded by g.2725.peg.195 or g.2725.peg.2876.
- proton + Nicotinamide adenine dinucleotide phosphate - reduced + trans-Dec-2-enoyl-[acyl-carrier protein] => Decanoyl-ACP (n-C10:0ACP) + Nicotinamide adenine dinucleotide phosphate in the cytoplasm. enoyl-[acyl-carrier-protein] reductase (NADPH) (n-C10:0) (EC 1.3.1.10), encoded by g.2725.peg.195 or g.2725.peg.2876.
- proton + Nicotinamide adenine dinucleotide phosphate - reduced + trans-Oct-2-enoyl-[acyl-carrier protein] => Nicotinamide adenine dinucleotide phosphate + Octanoyl-ACP (n-C8:0ACP) in the cytoplasm. enoyl-[acyl-carrier-protein] reductase (NADPH) (n-C8:0) (EC 1.3.1.10), encoded by g.2725.peg.2876 or g.2725.peg.195.
- proton + Nicotinamide adenine dinucleotide phosphate - reduced + trans-Hex-2-enoyl-[acyl-carrier protein] => Hexanoyl-ACP (n-C6:0ACP) + Nicotinamide adenine dinucleotide phosphate in the cytoplasm. enoyl-[acyl-carrier-protein] reductase (NADPH) (n-C6:0) (EC 1.3.1.10), encoded by g.2725.peg.195 or g.2725.peg.2876.
- But-2-enoyl-[acyl-carrier protein] + proton + Nicotinamide adenine dinucleotide phosphate - reduced => Butyryl-ACP (n-C4:0ACP) + Nicotinamide adenine dinucleotide phosphate in the cytoplasm. enoyl-[acyl-carrier-protein] reductase (NADPH) (n-C4:0) (EC 1.3.1.10), encoded by g.2725.peg.2876 or g.2725.peg.195.